Fatty acid beta-oxidation in Aspergillus saccharolyticus JOP 1030-1

Class: Lipid metabolism. Proteins placed by automatic annotation (unreviewed entries).

Member: enoyl-CoA hydratase 2 (EC 4.2.1.119); (3R)-hydroxyacyl-CoA dehydrogenase (EC 1.1.1.n12). Genes: BP01DRAFT_354961 (A0A318ZT94)
  a (3R)-3-hydroxyacyl-CoA = a (2E)-enoyl-CoA + H2O [RHEA:26526]
  a (3R)-3-hydroxyacyl-CoA + NAD(+) = a 3-oxoacyl-CoA + NADH + H(+) [RHEA:32711]
Other members. Genes: BP01DRAFT_334053 (A0A318ZLY5)
